Biotin biosynthesis in Parablautia intestinalis

Class: Cofactor biosynthesis. Proteins placed by automatic annotation (unreviewed entries).

Sub-pathway: 7,8-diaminononanoate from 8-amino-7-oxononanoate (SAM route)
Step 1 of 1: adenosylmethionine--8-amino-7-oxononanoate transaminase (EC 2.6.1.62). Genes: bioA (D7V94_04160, A0A3A9B062)
  (8S)-8-amino-7-oxononanoate + S-adenosyl-L-methionine = S-adenosyl-4-methylsulfanyl-2-oxobutanoate + (7R,8S)-7,8-diammoniononanoate [RHEA:16861]

Sub-pathway: biotin from 7,8-diaminononanoate
Step 1 of 2: dethiobiotin synthase (EC 6.3.3.3). Genes: bioD (D7V94_04165, A0A3A9AP61)
  (7R,8S)-7,8-diammoniononanoate + CO2 + ATP = (4R,5S)-dethiobiotin + ADP + phosphate + 3 H(+) [RHEA:15805]
  (7R,8S)-8-amino-7-(carboxyamino)nonanoate + ATP = (4R,5S)-dethiobiotin + ADP + phosphate + H(+) [RHEA:63684]
Step 2 of 2: biotin synthase (EC 2.8.1.6). Genes: bioB (D7V94_04170, A0A3A9B063)
  (4R,5S)-dethiobiotin + (sulfur carrier)-SH + 2 reduced [2Fe-2S]-[ferredoxin] + 2 S-adenosyl-L-methionine = (sulfur carrier)-H + biotin + 2 5'-deoxyadenosine + 2 L-methionine + 2 oxidized [2Fe-2S]-[ferredoxin] [RHEA:22060]
